# Cell cycle organisation > mitosis and meiosis > chromosome segregation > prospindle assembly factor (TPX2)

Organism: Digitaria exilis
Source: MapMan bin assignment (PLAZA 5.0)

Genes assigned to this bin (2):
- Dexi2B01G0026330
- Dexi2A01G0027720

Identifier: 13.3.2.1
Parent bin: Cell cycle organisation > mitosis and meiosis > chromosome segregation
